Pathway: Starch and sucrose metabolism - Streptomyces fildesensis DSM 41987
KEGG pathway sfil00500
Organism: Streptomyces fildesensis DSM 41987 (Prokaryotes > Bacteria > Actinomycetota > Kitasatosporales)
Derived from the reference map by orthology, which does not show that the pathway is active here.
Only part of this genome's gene assignments is listed here.
Class: Metabolism > Carbohydrate metabolism

## Reactions
  Starch => D-Glucose 1-phosphate. Starch + Orthophosphate <=> Amylose + D-Glucose 1-phosphate (R02111, EC 2.4.1.1). Catalysed by 4-alpha-glucanotransferase: malQ (ACQFX6_14845).
  D-Glucose 1-phosphate <=> D-Glucose 6-phosphate (R08639, EC 5.4.2.2). Catalysed by phosphoglucomutase: pgm (ACQFX6_04915).
  Maltose => D-Glucose + Amylose. Amylose + n D-Glucose <=> n Maltose (R05196, EC 2.4.1.25). Catalysed by 4-alpha-glucanotransferase: malQ.
